DUMP biosynthesis in Cladophialophora psammophila CBS 110553

Class: Pyrimidine metabolism. Proteins placed by automatic annotation (unreviewed entries).

Sub-pathway: dUMP from dCTP (dUTP route)
Step 2 of 2: dUTP diphosphatase (EC 3.6.1.23). Genes: A1O5_11986 (W9WS65)
  dUTP + H2O = dUMP + diphosphate + H(+) [RHEA:10248]
